Ligand: col5a1
Organism: Danio rerio

Receptors in cell-cell communication lists:
1. ddr1: listed by ConnectomeDB2025; inferred from the human pair; PMID 9659900
2. ddr2b: listed by ConnectomeDB2025; inferred from the human pair; PMID 9659900
3. itga2.2: listed by ConnectomeDB2025; inferred from the human pair; PMID 14970208
4. itgb1a: listed by ConnectomeDB2025; inferred from the human pair; PMID 14970208
5. sdc3: listed by ConnectomeDB2025; inferred from the human pair; PMID 11751872